Organism: Pyrococcus furiosus DSM 3638. Proteins placed by automatic annotation (unreviewed entries).

Sub-pathway: thiamine diphosphate from thiamine phosphate
Step 1 of 1: thiamine-phosphate kinase (EC 2.7.4.16). Genes: thiL (PF1877, Q8TZV3)
  thiamine phosphate + ATP = thiamine diphosphate + ADP [RHEA:15913]

Not placed at a step:
Member: tRNA uracil 4-sulfurtransferase (EC 2.8.1.4). Genes: thiI (PF1288, E7FHT9)
  [ThiI sulfur-carrier protein]-S-sulfanyl-L-cysteine + a uridine in tRNA + 2 reduced [2Fe-2S]-[ferredoxin] + ATP + H(+) = [ThiI sulfur-carrier protein]-L-cysteine + a 4-thiouridine in tRNA + 2 oxidized [2Fe-2S]-[ferredoxin] + AMP + diphosphate [RHEA:24176]
  [ThiS sulfur-carrier protein]-C-terminal Gly-Gly-AMP + S-sulfanyl-L-cysteinyl-[cysteine desulfurase] + AH2 = [ThiS sulfur-carrier protein]-C-terminal-Gly-aminoethanethioate + L-cysteinyl-[cysteine desulfurase] + A + AMP + 2 H(+) [RHEA:43340]

Pathway: thiamine diphosphate biosynthesis (cofactor biosynthesis) in Pyrococcus furiosus DSM 3638.
